Hydrolases: glycosylases (EC 3.2) in the metabolic network seed_Seed100226_1 of Streptomyces coelicolor (strain ATCC BAA-471 / A3(2) / M145)

- Lactose galactohydrolase (rxn00816): D-galactose + D-glucose <=> alpha-lactose + H2O [cytoplasm]. Genes: peg.5638 or peg.6289 or peg.6542 or peg.7339. EC 3.2.1.108, 3.2.1.23
- R03634 (rxn02596): D-galactose + raffinose <=> stachyose + H2O [cytoplasm]. Genes: peg.512. EC 3.2.1.22
- R05549 (rxn03838): D-galactose + melibiose <=> (2R,3R,4S,5S,6R)-6-[[(2S,3R,4S,5R,6R)-3,4,5-Trihydroxy-6-[[(2S,3R,4S,5R,6R)-3,4,5-trihydroxy-6-(hydroxymethyl)oxan-2-yl]oxymethyl]oxan-2-yl]oxymethyl]oxane-2,3,4,5-tetrol + H2O [cytoplasm]. Genes: peg.512. EC 3.2.1.22
- Raffinose galactohydrolase (rxn00818): D-galactose + sucrose <=> raffinose + H2O [cytoplasm]. Genes: peg.512. EC 3.2.1.22
- cellobiose glucohydrolase (rxn00222): 2 D-glucose <=> D-cellobiose + H2O [cytoplasm]. Genes: peg.1026 or peg.2762 or peg.431 or peg.6966 or peg.7489. EC 3.2.1.21
- beta-glucosidase (methyl-alpha-D-glucoside) (rxn09978): D-glucose + methanol <=> methyl alpha-D-glucopyranoside + H2O [cytoplasm]. Genes: peg.1026 or peg.2762 or peg.431 or peg.6966 or peg.7489. EC 3.2.1.21
- Guanosine ribohydrolase (rxn01226): guanosine + H2O <=> D-ribose + guanine [cytoplasm]. Genes: peg.3736. EC 3.2.2.1, 3.2.2.8
- Inosine ribohydrolase (rxn01299): inosine + H2O <=> D-ribose + hypoxanthine [cytoplasm]. Genes: peg.3736. EC 3.2.2.1, 3.2.2.2, 3.2.2.8
- cellobiose glucohydrolase (rxn00020): 2 beta-D-glucose <=> D-cellobiose + H2O [cytoplasm]. Genes: peg.1026 or peg.2762 or peg.431 or peg.6966 or peg.7489. EC 3.2.1.21
- maltose glucohydrolase (rxn00022): 2 D-glucose <=> D-maltose + H2O [cytoplasm]. Genes: peg.3737 or (peg.2191 and peg.2193) or peg.6945. EC 3.2.1.20
- melibiose galactohydrolase (rxn00817): D-galactose + D-glucose <=> melibiose + H2O [cytoplasm]. Genes: peg.512. EC 3.2.1.22, 3.2.1.20
- Xanthosine ribohydrolase (rxn01545): xanthosine + H2O <=> D-ribose + xanthine [cytoplasm]. Genes: peg.3736. EC 3.2.2.1, 3.2.2.8
- chitobiose N-acetylglucosaminohydrolase (rxn00016): N,N'-diacetylchitobiose + H2O <=> 2 N-acetyl-D-glucosamine [cytoplasm]. Genes: peg.2722 or peg.2905 or peg.5190 or peg.5977 or peg.6245. EC 3.2.1.52
- Adenosine ribohydrolase (rxn00927): adenosine + H2O <=> D-ribose + adenine [cytoplasm]. Genes: peg.3736. EC 3.2.2.1, 3.2.2.7, 3.2.2.8
- beta-glucosidase (rxn09979): Beta Methylglucoside + H2O <=> D-glucose + methanol [cytoplasm]. Genes: peg.1026 or peg.2762 or peg.431 or peg.6966 or peg.7489. EC 3.2.1.21
